Organism: Corynebacterium otitidis ATCC 51513. Proteins placed by automatic annotation (unreviewed entries).

Sub-pathway: L-leucine from 3-methyl-2-oxobutanoate
Step 1 of 4: 2-isopropylmalate synthase (EC 2.3.3.13). Genes: leuA (HMPREF9719_01293, I7JWB4)
  3-methyl-2-oxobutanoate + acetyl-CoA + H2O = (2S)-2-isopropylmalate + CoA + H(+) [RHEA:21524]
Step 2 of 4: 3-isopropylmalate dehydratase (EC 4.2.1.33). Genes: leuD (HMPREF9719_00827, I7JW03), leuC (HMPREF9719_00828, K0YFF8)
  (2R,3S)-3-isopropylmalate = (2S)-2-isopropylmalate [RHEA:32287]
Step 3 of 4: 3-isopropylmalate dehydrogenase (EC 1.1.1.85). Genes: leuB (HMPREF9719_00845, I7JW00)
  (2R,3S)-3-isopropylmalate + NAD(+) = 4-methyl-2-oxopentanoate + CO2 + NADH [RHEA:32271]
Step 4 of 4: branched-chain-amino-acid transaminase (EC 2.6.1.42). Genes: HMPREF9719_00289 (I7IWI8)
  L-valine + 2-oxoglutarate = 3-methyl-2-oxobutanoate + L-glutamate [RHEA:24813]
  L-isoleucine + 2-oxoglutarate = (S)-3-methyl-2-oxopentanoate + L-glutamate [RHEA:24801]
  L-leucine + 2-oxoglutarate = 4-methyl-2-oxopentanoate + L-glutamate [RHEA:18321]

Pathway: L-leucine biosynthesis (amino-acid biosynthesis) in Corynebacterium otitidis ATCC 51513.
